Glycolysis in Paenibacillus lautus

Class: Carbohydrate degradation. Proteins placed by automatic annotation (unreviewed entries).

Sub-pathway: D-glyceraldehyde 3-phosphate and glycerone phosphate from D-glucose
Step 2 of 4: glucose-6-phosphate isomerase (EC 5.3.1.9). Genes: pgi (D5F53_03955, A0A385TGB1)
  alpha-D-glucose 6-phosphate = beta-D-fructose 6-phosphate [RHEA:11816]
Step 3 of 4: 6-phosphofructokinase (EC 2.7.1.11). Genes: pfkA (D5F53_07140, A0A2A5LD57)
  beta-D-fructose 6-phosphate + ATP = beta-D-fructose 1,6-bisphosphate + ADP + H(+) [RHEA:16109]

Sub-pathway: D-glyceraldehyde 3-phosphate from glycerone phosphate
Step 1 of 1: triose-phosphate isomerase (EC 5.3.1.1). Genes: tpiA (D5F53_28570, A0A2A5LAX1)
  D-glyceraldehyde 3-phosphate = dihydroxyacetone phosphate [RHEA:18585]

Sub-pathway: pyruvate from D-glyceraldehyde 3-phosphate
Step 2 of 5: phosphoglycerate kinase (EC 2.7.2.3). Genes: pgk (D5F53_28575, A0A2A5LAS6)
  (2R)-3-phosphoglycerate + ATP = (2R)-3-phospho-glyceroyl phosphate + ADP [RHEA:14801]
Step 3 of 5: phosphoglycerate mutase (2,3-diphosphoglycerate-dependent) (EC 5.4.2.11); phosphoglycerate mutase (2,3-diphosphoglycerate-independent) (EC 5.4.2.12). Genes: gpmI (D5F53_28565, A0A385TX88)
  (2R)-2-phosphoglycerate = (2R)-3-phosphoglycerate [RHEA:15901]
Step 4 of 5: phosphopyruvate hydratase (EC 4.2.1.11). Genes: eno (D5F53_28560, A0A2A5LAX8)
  (2R)-2-phosphoglycerate = phosphoenolpyruvate + H2O [RHEA:10164]
Step 5 of 5: pyruvate kinase (EC 2.7.1.40). Genes: pyk (D5F53_05250, A0A385TGD9), pyk (D5F53_23840, A0A385TQT4)
  pyruvate + ATP = phosphoenolpyruvate + ADP + H(+) [RHEA:18157]
